Organism: Kushneria sinocarnis. Proteins placed by automatic annotation (unreviewed entries).

Member: dTDP-4-dehydrorhamnose reductase (EC 1.1.1.133). Genes: C7446_3059 (A0A420WSZ0)
  dTDP-beta-L-rhamnose + NADP(+) = dTDP-4-dehydro-beta-L-rhamnose + NADPH + H(+) [RHEA:21796]

Pathway: dTDP-L-rhamnose biosynthesis (carbohydrate biosynthesis) in Kushneria sinocarnis.
